Path2Models BMID000000141993: Xylene degradation
Organism: Rhodococcus opacus (strain B4)
28 reactions and 117 genes.
The model assigns no subsystems; reactions are grouped by the KEGG pathway of their KEGG reaction, so a group may be only a fragment of its pathway. Arrows are two-way because the pipeline did not curate directions.

1. 3-Methylcatechol:oxygen 2,3-oxidoreductase(decyclizing), EC 1.13.11.-, 1.13.11.2
   H(+) + 2-Hydroxy-6-keto-2,4-heptadienoate <=> 3-methylcatechol + dioxygen  (intracellular)
   Genes: ROP_37340 or ROP_53870 or ROP_pROB02_01870 or MetaCyc_GH0Q_3759_MONOMER or MetaCyc_GH0Q_5430_MONOMER or MetaCyc_GH0Q_5450_MONOMER or MetaCyc_GH0Q_8063_MONOMER or MetaCyc_GH0Q_8088_MONOMER

2. 1,2-Dihydroxy-6-methylcyclohexa-3,5-dienecarboxylate:NAD+ oxidoreductase (decarboxylating), EC 1.3.1.68
   1,6-dihydroxy-2-methylcyclohexa-2,4-diene-1-carboxylate + NAD(+) <=> NADH(2-) + 3-methylcatechol + CO(2)  (intracellular)
   Genes: ROP_21010

3. 1,6-dihydroxy-5-methylcyclohexa-2,4-dienecarboxylate:NAD+ oxidoreductase (decarboxylating), EC 1.3.1.-
   H(+) + NAD(+) + 1,2-Dihydroxy-3-methylcyclohexa-3,5-dienecarboxylate <=> H(+) + NADH(2-) + 3-methylcatechol + CO(2)  (intracellular)
   Genes: ROP_21010

4. cis-1,2-Dihydroxy-4-methylcyclohexa-3,5-diene-1-carboxylate:NAD+ oxidoreductase (decarboxylating), EC 1.3.1.67
   H(+) + NADH(2-) + CO(2) + 4-methylcatechol <=> H(+) + cis-1,2-dihydroxy-4-methylcyclohexa-3,5-diene-1-carboxylate + NAD(+)  (intracellular)
   Genes: ROP_21010

5. R05290, EC 1.14.12.-, 1.14.12.10
   H(+) + NADH(2-) + p-toluate + dioxygen <=> cis-1,2-dihydroxy-4-methylcyclohexa-3,5-diene-1-carboxylate + NAD(+)  (intracellular)
   Genes: ROP_20980 or ROP_20990 or ROP_21000 or ROP_46340

6. R05291, EC 1.14.12.-
   H(+) + p-toluate + dioxygen + NADPH <=> cis-1,2-dihydroxy-4-methylcyclohexa-3,5-diene-1-carboxylate + NADP(+)  (intracellular)
   Genes: ROP_20980 or ROP_20990 or ROP_21000 or ROP_46340

7. cis-1,2-Dihydroxy-4-methylcyclohexa-3,5-diene-1-carboxylate:NADP+ oxidoreductase (decarboxylating), EC 1.3.1.67
   CO(2) + NADPH + 4-methylcatechol <=> cis-1,2-dihydroxy-4-methylcyclohexa-3,5-diene-1-carboxylate + NADP(+)  (intracellular)
   Genes: ROP_21010

8. acetaldehyde:NAD+ oxidoreductase (CoA-acetylating), EC 1.2.1.10
   H(+) + NADH(2-) + acetyl-CoA(4-) <=> CoA + acetaldehyde + NAD(+)  (intracellular)
   Genes: ROP_34170 or ROP_44490 or ROP_pROB02_02250 or MetaCyc_GH0Q_8023_MONOMER or MetaCyc_GH0Q_8040_MONOMER or MetaCyc_GH0Q_8098_MONOMER or MetaCyc_GH0Q_7440_MONOMER or MetaCyc_GH0Q_7613_MONOMER or MetaCyc_GH0Q_112_MONOMER or MetaCyc_GH0Q_122_MONOMER or MetaCyc_GH0Q_499_MONOMER or MetaCyc_GH0Q_507_MONOMER or MetaCyc_GH0Q_536_MONOMER or MetaCyc_GH0Q_1485_MONOMER or MetaCyc_GH0Q_1692_MONOMER or MetaCyc_GH0Q_1800_MONOMER or MetaCyc_GH0Q_1808_MONOMER or MetaCyc_GH0Q_2357_MONOMER or MetaCyc_GH0Q_2370_MONOMER or MetaCyc_GH0Q_2444_MONOMER or MetaCyc_GH0Q_2551_MONOMER or MetaCyc_GH0Q_2613_MONOMER or MetaCyc_GH0Q_2720_MONOMER or MetaCyc_GH0Q_2786_MONOMER or MetaCyc_GH0Q_2830_MONOMER or MetaCyc_GH0Q_2882_MONOMER or MetaCyc_GH0Q_2896_MONOMER or MetaCyc_GH0Q_3045_MONOMER or MetaCyc_GH0Q_3194_MONOMER or MetaCyc_GH0Q_3227_MONOMER or MetaCyc_GH0Q_3872_MONOMER or MetaCyc_GH0Q_4318_MONOMER or MetaCyc_GH0Q_4540_MONOMER or MetaCyc_GH0Q_4567_MONOMER or MetaCyc_GH0Q_4604_MONOMER or MetaCyc_GH0Q_4720_MONOMER or MetaCyc_GH0Q_4799_MONOMER or MetaCyc_GH0Q_5275_MONOMER or MetaCyc_GH0Q_5623_MONOMER or MetaCyc_GH0Q_5707_MONOMER or MetaCyc_GH0Q_5824_MONOMER or MetaCyc_GH0Q_6214_MONOMER or MetaCyc_GH0Q_6755_MONOMER or MetaCyc_GH0Q_7171_MONOMER or MetaCyc_GH0Q_7195_MONOMER or MetaCyc_GH0Q_3443_MONOMER or MetaCyc_GH0Q_3760_MONOMER or MetaCyc_GH0Q_4487_MONOMER or MetaCyc_GH0Q_5449_MONOMER or MetaCyc_GH0Q_5907_MONOMER or MetaCyc_GH0Q_8126_MONOMER

9. 4-hydroxy-2-oxopentanoate pyruvate-lyase (acetaldehyde-forming), EC 4.1.3.39
   pyruvate + acetaldehyde <=> 4-hydroxy-2-oxopentanoate  (intracellular)
   Genes: ROP_34160 or ROP_37360 or ROP_44500 or ROP_54050 or ROP_58620 or ROP_pROB02_02240 or MetaCyc_GH0Q_8097_MONOMER or MetaCyc_GH0Q_8099_MONOMER or MetaCyc_GH0Q_8100_MONOMER or MetaCyc_GH0Q_8125_MONOMER or MetaCyc_GH0Q_3442_MONOMER or MetaCyc_GH0Q_3761_MONOMER or MetaCyc_GH0Q_4488_MONOMER or MetaCyc_GH0Q_5448_MONOMER or MetaCyc_GH0Q_5908_MONOMER

10. R02601, EC 4.2.1.-, 4.2.1.80
   H2O + 2-Hydroxy-2,4-pentadienoate <=> 4-hydroxy-2-oxopentanoate  (intracellular)
   Genes: ROP_pROB02_02260 or MetaCyc_GH0Q_3403_MONOMER or MetaCyc_GH0Q_3444_MONOMER or MetaCyc_GH0Q_3775_MONOMER or MetaCyc_GH0Q_4486_MONOMER or MetaCyc_GH0Q_5461_MONOMER or MetaCyc_GH0Q_5906_MONOMER or MetaCyc_GH0Q_8127_MONOMER

11. R05428, EC 1.14.12.-
   H(+) + NADH(2-) + dioxygen + o-toluate <=> 1,6-dihydroxy-2-methylcyclohexa-2,4-diene-1-carboxylate + NAD(+)  (intracellular)
   Genes: ROP_20980 or ROP_20990 or ROP_21000 or ROP_46340

12. R05665, EC 1.14.12.-, 1.14.12.10
   H(+) + NADH(2-) + dioxygen + m-toluate <=> NAD(+) + 1,2-Dihydroxy-3-methylcyclohexa-3,5-dienecarboxylate  (intracellular)
   Genes: ROP_20980 or ROP_20990 or ROP_21000 or ROP_46340

13. 4-Methylbenzyl alcohol:NAD+ oxidoreductase, EC 1.1.1.90
   H(+) + NADH(2-) + p-tolualdehyde <=> 4-methylbenzyl alcohol + NAD(+)  (intracellular)
   Genes: ROP_45670 or ROP_46940 or ROP_49550 or MetaCyc_GH0Q_2338_MONOMER or MetaCyc_GH0Q_4605_MONOMER or MetaCyc_GH0Q_4732_MONOMER or MetaCyc_GH0Q_4994_MONOMER

14. R05347, EC 1.1.1.90
   H(+) + NADH(2-) + m-tolualdehyde <=> 3-methylbenzyl alcohol + NAD(+)  (intracellular)
   Genes: ROP_45670 or ROP_46940 or ROP_49550 or MetaCyc_GH0Q_2338_MONOMER or MetaCyc_GH0Q_4605_MONOMER or MetaCyc_GH0Q_4732_MONOMER or MetaCyc_GH0Q_4994_MONOMER

15. R05348, EC 1.1.1.90
   H(+) + NADH(2-) + o-tolualdehyde <=> 2-Methylbenzyl alcohol + NAD(+)  (intracellular)
   Genes: ROP_45670 or ROP_46940 or ROP_49550

16. R05247, EC 1.13.11.-, 1.14.12.-
   H(+) + NADH(2-) + dioxygen + p-cumate <=> cis-5,6-dihydroxy-4-isopropylcyclohexa-1,3-dienecarboxylate + NAD(+)  (intracellular)
   Genes: ROP_14890 or ROP_42790 or ROP_42810 or ROP_45680 or ROP_46320 or ROP_53800 or ROP_70800 or ROP_70810 or ROP_pROB02_01600 or ROP_pROB02_01610

17. cis-2,3-dihydroxy-2,3-dihydro-p-cumate:NAD+ oxidoreductase, EC 1.3.1.58
   H(+) + NADH(2-) + 2,3-dihydroxy-p-cumate <=> cis-5,6-dihydroxy-4-isopropylcyclohexa-1,3-dienecarboxylate + NAD(+)  (intracellular)
   Genes: MetaCyc_GH0Q_4669_MONOMER

18. 2-hydroxy-5-methyl-cis,cis-muconic semialdehyde:NAD+ 6-oxidoreductase, EC 1.2.1.32
   H2O + 2-Hydroxy-5-methyl-cis,cis-muconic semialdehyde + NAD(+) <=> H(+) + H(+) + NADH(2-) + 2-Hydroxy-5-methyl-cis,cis-muconate  (intracellular)
   Genes: ROP_54040

19. 2-Hydroxy-5-methyl-cis,cis-muconate 2-Oxo-5-methyl-cis-muconate isomerase, EC 5.3.2.-
   2-Hydroxy-5-methyl-cis,cis-muconate <=> 5-methyl-2-oxo-3-hexene-1,6-dioate  (intracellular)
   Genes: ROP_07460 or ROP_31300 or ROP_37480 or ROP_54160

20. 2-Oxo-5-methyl-cis-muconate carboxy-lyase, EC 4.1.1.77
   H(+) + 5-methyl-2-oxo-3-hexene-1,6-dioate <=> CO(2) + 2-Hydroxy-cis-hex-2,4-dienoate  (intracellular)
   Genes: ROP_37490 or ROP_54170

21. R05297, EC 4.2.1.132, 4.2.1.80
   2-Hydroxy-cis-hex-2,4-dienoate + H2O <=> 4-hydroxy-2-oxohexanoate  (intracellular)
   Genes: ROP_pROB02_02260 or MetaCyc_GH0Q_5906_MONOMER

22. R05298, EC 4.1.3.-, 4.1.3.39
   pyruvate + propanal <=> 4-hydroxy-2-oxohexanoate  (intracellular)
   Genes: ROP_34160 or ROP_37360 or ROP_44500 or ROP_54050 or ROP_58620 or ROP_pROB02_02240 or MetaCyc_GH0Q_5908_MONOMER

23. 2-Hydroxy-3-carboxy-6-oxo-7-methylocta-2,4-dienoate carboxy-lyase, EC 4.1.1.-
   H(+) + 2-Hydroxy-3-carboxy-6-oxo-7-methylocta-2,4-dienoate <=> CO(2) + 2-Hydroxy-6-oxo-7-methylocta-2,4-dienoate  (intracellular)
   Genes: MetaCyc_GH0Q_4678_MONOMER

24. 2-Hydroxy-6-oxo-7-methylocta-2,4-dienoate acylhydrolase, EC 3.7.1.-
   H2O + 2-Hydroxy-6-oxo-7-methylocta-2,4-dienoate <=> H(+) + isobutyrate + 2-Hydroxy-2,4-pentadienoate  (intracellular)
   Genes: MetaCyc_GH0Q_8079_MONOMER or MetaCyc_GH0Q_4677_MONOMER

25. R05138, EC 3.7.1.-
   H2O + 2-Hydroxy-6-keto-2,4-heptadienoate <=> H(+) + acetate + 2-Hydroxy-2,4-pentadienoate  (intracellular)
   Genes: ROP_pROB02_01780

26. p-cumic alcohol:NAD+ oxidoreductase, EC 1.1.1.-, 1.1.1.90
   H(+) + NADH(2-) + p-cumic aldehyde <=> p-cumic alcohol + NAD(+)  (intracellular)

27. 4-Methylcatechol:oxygen 2,3-oxidoreductase(decyclizing), EC 1.13.11.2
   H(+) + 2-Hydroxy-5-methyl-cis,cis-muconic semialdehyde <=> dioxygen + 4-methylcatechol  (intracellular)
   Genes: ROP_37340 or ROP_53870 or ROP_pROB02_01870 or MetaCyc_GH0Q_3759_MONOMER or MetaCyc_GH0Q_5430_MONOMER or MetaCyc_GH0Q_5450_MONOMER or MetaCyc_GH0Q_8063_MONOMER or MetaCyc_GH0Q_8088_MONOMER

28. R05248, EC 1.13.11.-
   H(+) + 2-Hydroxy-3-carboxy-6-oxo-7-methylocta-2,4-dienoate <=> 2,3-dihydroxy-p-cumate + dioxygen  (intracellular)
   Genes: MetaCyc_GH0Q_4680_MONOMER